A KEGG organism pathway
Organism: Desulfoglaeba alkanexedens (Prokaryotes > Bacteria > Thermodesulfobacteriota > Desulfoglaeba)
Genes are placed on KEGG's reference pathway by orthology. The organism may not use every step.

Reaction sequence 1:
Step 1: D-Glucose 1-phosphate => dTDP-glucose. dTTP + D-Glucose 1-phosphate <=> Diphosphate + dTDP-glucose (R02328, EC 2.7.7.24). Catalysed by glucose-1-phosphate thymidylyltransferase: rfbA (FDQ92_02250).
Step 2: dTDP-glucose => dTDP-4-oxo-6-deoxy-D-glucose. dTDP-glucose <=> dTDP-4-oxo-6-deoxy-D-glucose + H2O (R06513, EC 4.2.1.46). Catalysed by dTDP-glucose 4,6-dehydratase: rfbB (FDQ92_02260).
Step 3: dTDP-4-oxo-6-deoxy-D-glucose <=> dTDP-4-dehydro-beta-L-rhamnose (R06514, EC 5.1.3.13). Catalysed by dTDP-4-dehydrorhamnose 3,5-epimerase: rfbC (FDQ92_02245).
Step 4: dTDP-4-dehydro-beta-L-rhamnose => dTDP-L-rhamnose. dTDP-L-rhamnose + NADP+ <=> dTDP-4-dehydro-beta-L-rhamnose + NADPH + H+ (R02777, EC 1.1.1.133). Catalysed by dTDP-4-dehydrorhamnose reductase: rfbD (FDQ92_02255).

Further reactions:
* D-Glucose 1-phosphate <=> D-Glucose 6-phosphate (R08639, EC 5.4.2.2). Catalysed by phosphoglucomutase: FDQ92_06690; phosphomannomutase / phosphoglucomutase: FDQ92_06505.
* D-Glucose 6-phosphate <=> 1D-myo-Inositol 3-phosphate (R07324, EC 5.5.1.4). Catalysed by myo-inositol-1-phosphate synthase: FDQ92_06575.
* 1D-myo-Inositol 3-phosphate => myo-Inositol. 1D-myo-Inositol 3-phosphate + H2O <=> myo-Inositol + Orthophosphate (R01187, EC 3.1.3.25). Catalysed by myo-inositol-1(or 4)-monophosphatase: FDQ92_08310.
* D-Glucose => D-Glucose 6-phosphate. ATP + D-Glucose <=> ADP + D-Glucose 6-phosphate (R00299, EC 2.7.1.2). Catalysed by glucokinase: FDQ92_14270.

The pathway described above: Streptomycin biosynthesis - Desulfoglaeba alkanexedens
KEGG pathway dax00521
Class: Metabolism > Biosynthesis of other secondary metabolites

Modules complete in this genome:
* dTDP-L-Rha biosynthesis, Glc-1P => dTDP-L-Rha (M00793)
